Organism: Selaginella moellendorffii
Source: MapMan bin assignment (PLAZA 5.0)

Dehydrogenase (1):
SMO143G0150

Delta-1-pyrroline-5-carboxylate dehydrogenase (1):
SMO118G0249

MapMan bin: Amino acid metabolism > degradation > proline
Identifier: 4.2.3
Parent bin: Amino acid metabolism > degradation
Child terms with annotated genes: Amino acid metabolism > degradation > proline > proline dehydrogenase (1); Amino acid metabolism > degradation > proline > delta-1-pyrroline-5-carboxylate dehydrogenase (1)
